MapMan bin: Amino acid metabolism > biosynthesis > aspartate family > aspartate-derived amino acids > lysine
Species: Eucalyptus grandis
Database: MapMan bin assignment (PLAZA 5.0)
Identifier: 4.1.2.2.3
Parent bin: Amino acid metabolism > biosynthesis > aspartate family > aspartate-derived amino acids
Child terms with annotated genes: Amino acid metabolism > biosynthesis > aspartate family > aspartate-derived amino acids > lysine > hydroxy-tetrahydrodihydrodipicolinate synthase (4); Amino acid metabolism > biosynthesis > aspartate family > aspartate-derived amino acids > lysine > LL-diaminopimelate aminotransferase (1); Amino acid metabolism > biosynthesis > aspartate family > aspartate-derived amino acids > lysine > diaminopimelate epimerase (1); Amino acid metabolism > biosynthesis > aspartate family > aspartate-derived amino acids > lysine > diaminopimelate decarboxylase (1)

Amino acid metabolism > biosynthesis > aspartate family > aspartate-derived amino acids > lysine > hydroxy-tetrahydrodihydrodipicolinate synthase (4):
- Eucgr.E01410
- LOC104442233 (4-hydroxy-tetrahydrodipicolinate synthase, chloroplastic)
- LOC104444339 (4-hydroxy-tetrahydrodipicolinate synthase, chloroplastic)
- LOC104446282 (4-hydroxy-tetrahydrodipicolinate synthase, chloroplastic)

Amino acid metabolism > biosynthesis > aspartate family > aspartate-derived amino acids > lysine > LL-diaminopimelate aminotransferase (1):
- LOC104453020 (LL-diaminopimelate aminotransferase, chloroplastic)

Amino acid metabolism > biosynthesis > aspartate family > aspartate-derived amino acids > lysine > diaminopimelate epimerase (1):
LOC104426501

Amino acid metabolism > biosynthesis > aspartate family > aspartate-derived amino acids > lysine > diaminopimelate decarboxylase (1):
- LOC104453314 (diaminopimelate decarboxylase 2, chloroplastic)
